LPS lipid A biosynthesis in Nocardioides terrae

Class: Bacterial outer membrane biogenesis. Proteins placed by automatic annotation (unreviewed entries).

Member: UDP-N-acetylglucosamine diphosphorylase (EC 2.7.7.23); glucosamine-1-phosphate N-acetyltransferase (EC 2.3.1.157). Genes: glmU (SAMN04487968_10530, A0A1I1HW42)
  N-acetyl-alpha-D-glucosamine 1-phosphate + UTP + H(+) = UDP-N-acetyl-alpha-D-glucosamine + diphosphate [RHEA:13509]
  alpha-D-glucosamine 1-phosphate + acetyl-CoA = N-acetyl-alpha-D-glucosamine 1-phosphate + CoA + H(+) [RHEA:13725]
